D-tagatose 6-phosphate degradation in Lysobacter capsici AZ78

Class: Carbohydrate metabolism. Proteins placed by automatic annotation (unreviewed entries).

Other members. Genes: AZ78_1538 (A0A108U7K6)
